Pathway: Bacterial invasion of epithelial cells - Cryptococcus tetragattii
KEGG pathway cteg05100
Organism: Cryptococcus tetragattii (Eukaryotes > Fungi > Basidiomycetes > Tremellomycetes)
Projected from a reference pathway through KEGG orthologs, so not all of it need apply to this organism.
Class: Human Diseases > Infectious disease: bacterial

Interactions and regulation (reference wiring, genes placed by orthology)
Key: -> activation, -| inhibition, => induced expression, =| repressed expression, --- binding, -+- dissociation, ..> indirect effect, -/- lost interaction, ... state change.
I308_103991/I308_104511 -> I308_102543/I308_103014/I308_105552
I308_102543/I308_103014/I308_105552 -> I308_104894 group (I308_104894, I308_105476, I308_102658, I308_100455, I308_105545, I308_103910, I308_103080)
I308_104894 group -> I308_101252
I308_105836 -> I308_101252
I308_104225 -> I308_101252

Genes
I308_102183 (91989041): (RefSeq) hypothetical protein [K04392]
I308_106255 (91993110): (RefSeq) hypothetical protein [K04392]
I308_103991 (91990847): (RefSeq) cell division control protein 42 [K04393]
I308_104511 (91991367): (RefSeq) cell division control protein 42 [K04393]
I308_104225 (91991081): (RefSeq) GTP-binding protein rhoA [K04513]
I308_106679 (91993534): (RefSeq) hypothetical protein [K04646]
I308_101252 (91988110): (RefSeq) actin [K05692]
I308_102658 (91989514): actin related protein 2/3 complex, subunit 5 [K05754]
I308_100455 (91987313): actin related protein 2/3 complex, subunit 4 [K05755]
I308_105545 (91992400): actin related protein 2/3 complex, subunit 3 [K05756]
I308_103910 (91990766): actin related protein 2/3 complex, subunit 1A/1B [K05757]
I308_103080 (91989936): actin related protein 2/3 complex, subunit 2 [K05758]
I308_105836 (91992691): paxillin [K05760]
I308_103961 (91990817): engulfment and cell motility protein 1 [K12366]
I308_106408 (91993263): mitotic spindle assembly checkpoint protein MAD2B [K13728]
I308_100693 (91987551): (RefSeq) hypothetical protein [K16938]
I308_104894 (91991750): (RefSeq) hypothetical protein [K17260]
I308_105476 (91992331): (RefSeq) hypothetical protein [K18584]
I308_102543 (91989400): neural Wiskott-Aldrich syndrome protein [K23612]
I308_103014 (91989870): neural Wiskott-Aldrich syndrome protein [K23612]
I308_105552 (91992407): neural Wiskott-Aldrich syndrome protein [K23612]
